Oxidative phosphorylation - Candidatus Rhabdochlamydia porcellionis
KEGG pathway rpor00190
Organism: Candidatus Rhabdochlamydia porcellionis (Prokaryotes > Bacteria > Chlamydiota > Rhabdochlamydia)
Genes are placed on KEGG's reference pathway by orthology. The organism may not use every step.
Class: Metabolism > Energy metabolism

Reactions:
* Succinate + Quinone => Fumarate + Hydroquinone. Quinone + Succinate <=> Hydroquinone + Fumarate (R02164, EC 1.3.5.1). Catalysed by succinate dehydrogenase flavoprotein subunit: RHAB15C_0000086; succinate dehydrogenase iron-sulfur subunit: RHAB15C_0000087; succinate dehydrogenase cytochrome b subunit: RHAB15C_0000085.

Other genes on the map:
* RHAB15C_0000353: NADH dehydrogenase-like protein [K03885; EC 1.6.5.9]
* RHAB15C_0000471: V/A-type H+/Na+-transporting ATPase subunit E [K02121]
* RHAB15C_0000473: V-type sodium ATPase catalytic subunit A [K02117; EC 7.1.2.2, 7.2.2.1]
* RHAB15C_0000474: V/A-type H+/Na+-transporting ATPase subunit B [K02118]
* RHAB15C_0000475: V/A-type H+/Na+-transporting ATPase subunit D [K02120]
* RHAB15C_0000476: V/A-type H+/Na+-transporting ATPase subunit I [K02123]
* RHAB15C_0000477: V/A-type H+/Na+-transporting ATPase subunit K [K02124]
* RHAB15C_0000511: Cytochrome bd terminal oxidase subunit I [K00425; EC 7.1.1.7]
* RHAB15C_0000512: Cytochrome bd-II ubiquinol oxidase subunit 2 [K00426; EC 7.1.1.7]
* RHAB15C_0000646: Cytochrome bo(3) ubiquinol oxidase subunit 2 [K02297; EC 7.1.1.3]
* RHAB15C_0000647: Cytochrome bo(3) ubiquinol oxidase subunit 1 [K02298; EC 7.1.1.3]
* RHAB15C_0000648: cytochrome o ubiquinol oxidase subunit III [K02299]
* RHAB15C_0000649: cytochrome o ubiquinol oxidase subunit IV [K02300]
* RHAB15C_0000650: Protoheme IX farnesyltransferase [K02257; EC 2.5.1.141]

Compounds on the reference map, across all species:
H2O; ATP; NAD+; NADH; Oxygen; ADP; Orthophosphate; Diphosphate; Succinate; H+; Fumarate; Triphosphate

Modules complete in this genome:
* Cytochrome o ubiquinol oxidase (M00417)
